Organism: Nocardioides glacieisoli. Proteins placed by automatic annotation (unreviewed entries).

Member: coproporphyrin ferrochelatase (EC 4.99.1.9). Genes: cpfC (EUA06_11010, A0A4V1RK25)
  Fe-coproporphyrin III + 2 H(+) = coproporphyrin III + Fe(2+) [RHEA:49572]

Pathway: protoheme biosynthesis (porphyrin-containing compound metabolism) in Nocardioides glacieisoli.
